Phosphatidylglycerol biosynthesis in Chitinivorax tropicus

Class: Phospholipid metabolism. Proteins placed by automatic annotation (unreviewed entries).

Sub-pathway: phosphatidylglycerol from CDP-diacylglycerol
Step 2 of 2: phosphatidylglycerophosphatase (EC 3.1.3.27). Genes: HNQ59_000922 (A0A840MN95)
  a 1,2-diacyl-sn-glycero-3-phospho-(1'-sn-glycero-3'-phosphate) + H2O = a 1,2-diacyl-sn-glycero-3-phospho-(1'-sn-glycerol) + phosphate [RHEA:33751]
